Clusters of the STRING functional association network
Organism: Alcaligenes faecalis

Mixed, incl. Secretion by the type IV secretion system, and Response to virus: ALO39320.1, ALO39321.1, ALO39322.1, ALO39323.1, ALO39324.1, ALO39325.1, ALO39326.1, ALO39328.1, ALO39329.1, ALO39330.1, ALO39331.1
Mixed, incl. Response to virus, and Conjugal transfer protein: ALO39323.1, ALO39324.1, ALO39325.1, ALO39330.1, ALO39331.1
Mixed, incl. AAA domain, and Signal peptide processing: ALO39312.1, ALO40430.1, ALO39313.1, ALO39314.1, ALO39315.1
Mixed, incl. DNA modification, and AAA domain: ALO38710.1, ALO39299.1, ALO39300.1, ALO39301.1, ALO39302.1, ALO39303.1, ALO39304.1, ALO39305.1, ALO39306.1, ALO40429.1
DNA restriction-modification system, and AAA domain: ALO38710.1, ALO39303.1, ALO39304.1, ALO39305.1, ALO39306.1
Mixed, incl. Cro/C1-type helix-turn-helix domain, and Cardiolipin metabolic process: ALO38124.1, ALO38125.1, ALO38126.1, ALO38127.1, ALO38128.1, ALO38129.1, ALO38130.1, ALO38131.1, ALO38132.1, ALO38133.1, ALO38134.1, ALO40314.1, ALO38136.1, ALO38137.1, ALO38139.1, ALO38141.1, ALO38142.1, ALO38143.1, ALO38144.1, ALO38835.1, ALO38836.1, UZ73_RS11615, ALO39205.1, ALO39206.1, ALO39307.1, ALO39896.1, ALO39897.1, ALO39898.1, ALO39899.1, ALO39900.1, ALO39901.1, ALO40013.1, ALO40015.1
Mixed, incl. Cardiolipin metabolic process, and Toxin-antitoxin complex: ALO38124.1, ALO38125.1, ALO38126.1, ALO38127.1, ALO38128.1, ALO38129.1, ALO38130.1, ALO38131.1, ALO38132.1, ALO38133.1, ALO38134.1, ALO40314.1, ALO38136.1, ALO38137.1, ALO38139.1, ALO38141.1, ALO38142.1, ALO38143.1, ALO38144.1, UZ73_RS11615
Mixed, incl. Cardiolipin metabolic process, and Dihydroneopterin aldolase activity: ALO38128.1, ALO38129.1, ALO38130.1, ALO38131.1, ALO38132.1, ALO38133.1, ALO38134.1, ALO40314.1, ALO38136.1, ALO38137.1, ALO38139.1, ALO38141.1, ALO38142.1, ALO38143.1, ALO38144.1
Mixed, incl. Dihydroneopterin aldolase activity, and Helix-turn-helix XRE-family like proteins: ALO38128.1, ALO38129.1, ALO38130.1, ALO38131.1, ALO38132.1, ALO38133.1
Mixed, incl. RecF/RecN/SMC, N-terminal, and Ligase activity, forming phosphoric ester bonds: ligA, ALO37417.1, smc, ALO39165.1, ALO40420.1, ALO39167.1
Cardiolipin metabolic process, and DNA-methyltransferase activity: ALO38134.1, ALO40314.1, ALO38136.1, ALO38141.1, ALO38142.1
Toxin-antitoxin complex, and DNA binding: ALO38124.1, ALO38125.1, ALO38126.1, ALO38127.1, UZ73_RS11615
Mixed, incl. Cro/C1-type helix-turn-helix domain, and DsrEFH-like: ALO38835.1, ALO38836.1, ALO39205.1, ALO39206.1, ALO39307.1, ALO39896.1, ALO39897.1, ALO39898.1, ALO39899.1, ALO39900.1, ALO39901.1, ALO40013.1, ALO40015.1
Cro/C1-type helix-turn-helix domain, and Helix-turn-helix XRE-family like proteins: ALO38835.1, ALO38836.1, ALO39205.1, ALO39206.1, ALO39307.1, ALO40013.1
Mixed, incl. DsrEFH-like, and HTH ArsR-type DNA-binding domain: ALO39896.1, ALO39897.1, ALO39898.1, ALO39899.1, ALO39900.1, ALO39901.1
Mostly uncharacterized, incl. DNA modification, and Hydrolase activity, hydrolyzing O-glycosyl compounds: ALO36787.1, ALO36788.1, ALO36789.1, ALO36790.1, ALO36791.1, ALO36792.1, ALO36793.1, ALO36794.1, ALO36795.1, ALO36796.1, ALO36798.1, ALO38498.1, higA, ALO39689.1, ALO39690.1, ALO39691.1, ALO39692.1, ALO40462.1, ALO39693.1, ALO39694.1, ALO39695.1, ALO40146.1, ALO40148.1, ALO40149.1, ALO40150.1, ALO40511.1, ALO40151.1, traD, ALO40153.1, ALO40154.1, ALO40155.1, ALO40512.1, ALO40156.1, ALO40513.1, ALO40157.1, ALO40158.1, ALO40159.1, ALO40160.1, ALO40161.1, ALO40514.1, ALO40162.1, ALO40163.1, ALO40164.1, ALO40165.1, ALO40166.1, ALO40167.1, ALO40168.1, ALO40169.1, ALO40170.1, ALO40171.1
Mostly uncharacterized, incl. Hydrolase activity, hydrolyzing O-glycosyl compounds, and Disulfide oxidoreductase activity: ALO36787.1, ALO36788.1, ALO36789.1, ALO36790.1, ALO36791.1, ALO36792.1, ALO36793.1, ALO36794.1, ALO36795.1, ALO36796.1, ALO36798.1, ALO38498.1, higA, ALO40146.1, ALO40148.1, ALO40149.1, ALO40150.1, ALO40511.1, ALO40151.1, traD, ALO40153.1, ALO40154.1, ALO40155.1, ALO40512.1, ALO40156.1, ALO40513.1, ALO40157.1, ALO40158.1, ALO40159.1, ALO40160.1, ALO40161.1, ALO40514.1, ALO40162.1, ALO40163.1, ALO40164.1, ALO40165.1, ALO40166.1, ALO40167.1, ALO40168.1, ALO40169.1, ALO40170.1, ALO40171.1
Mostly uncharacterized, incl. Hydrolase activity, hydrolyzing O-glycosyl compounds, and Chromatin remodeling: ALO36792.1, ALO36795.1, ALO40146.1, ALO40148.1, ALO40149.1, ALO40150.1, ALO40511.1, ALO40151.1, traD, ALO40153.1, ALO40154.1, ALO40155.1, ALO40512.1, ALO40156.1, ALO40513.1, ALO40157.1, ALO40158.1, ALO40159.1, ALO40160.1, ALO40161.1, ALO40514.1, ALO40162.1, ALO40163.1, ALO40164.1
Mostly uncharacterized, incl. Hydrolase activity, hydrolyzing O-glycosyl compounds, and Glutathione oxidoreductase activity: ALO40148.1, ALO40149.1, ALO40150.1, ALO40151.1, ALO40153.1, ALO40154.1, ALO40155.1, ALO40512.1, ALO40156.1, ALO40513.1, ALO40157.1, ALO40158.1, ALO40159.1, ALO40161.1, ALO40514.1, ALO40162.1, ALO40163.1, ALO40164.1
Mixed, incl. Hydrolase activity, hydrolyzing O-glycosyl compounds, and Lipoprotein: ALO40512.1, ALO40156.1, ALO40513.1, ALO40157.1, ALO40158.1, ALO40159.1, ALO40161.1, ALO40514.1, ALO40162.1, ALO40163.1, ALO40164.1
Mixed, incl. Hydrolase activity, hydrolyzing O-glycosyl compounds, and Lipoprotein: ALO40513.1, ALO40157.1, ALO40158.1, ALO40159.1, ALO40161.1
Mixed, incl. Glutathione oxidoreductase activity, and Phosphorelay signal transduction system: ALO40148.1, ALO40149.1, ALO40150.1, ALO40151.1, ALO40153.1
Mixed, incl. Chromatin remodeling, and Transglycosylase SLT domain: ALO36792.1, ALO36795.1, ALO40146.1, ALO40511.1, traD, ALO40160.1
Base excision repair, and UspA: ALO36899.1, xth, nth, ALO37808.1, ALO38087.1, ALO38103.1, ALO38369.1, ung, rpoH, xth-2, mutY, ALO39196.1, ALO39197.1, ALO40126.1
Mostly uncharacterized, incl. AAA domain, and Disulfide bond isomerase protein N-terminus: ALO36787.1, ALO36788.1, ALO36789.1, ALO36790.1, ALO36791.1, ALO38498.1, higA, ALO40165.1, ALO40166.1, ALO40167.1, ALO40168.1, ALO40169.1, ALO40170.1, ALO40171.1
Mixed, incl. Disulfide bond isomerase protein N-terminus, and Domain of unknown function (DUF1330): ALO40165.1, ALO40166.1, ALO40167.1, ALO40168.1, ALO40169.1, ALO40170.1, ALO40171.1
Base-excision repair, and AP endonuclease 1: xth, nth, ung, xth-2, mutY, ALO39196.1, ALO39197.1
Mixed, incl. AAA domain, and Toxin-antitoxin system, RelE/ParE toxin domain superfamily: ALO36787.1, ALO36788.1, ALO36789.1, ALO36790.1, ALO36791.1, ALO38498.1, higA
Mixed, incl. DNA replication initiation, and Homologous recombination: ALO39689.1, ALO39690.1, ALO39691.1, ALO39692.1, ALO40462.1
Mixed, incl. Toxin-antitoxin complex, and Ribbon-helix-helix: ALO38237.1, ALO38238.1, ALO38239.1, ALO38240.1, ALO38241.1, ALO38243.1, ALO38290.1, ALO39686.1, ALO39687.1, ALO39688.1
Mixed, incl. Toxin YoeB, and Ribbon-helix-helix: ALO38237.1, ALO38238.1, ALO38239.1, ALO38240.1, ALO38241.1
UspA, and 6-O-methylguanine DNA methyltransferase, DNA binding domain: ALO36899.1, ALO37808.1, ALO38087.1, ALO38103.1, ALO38369.1, rpoH, ALO40126.1
DNA packaging complex, and tRNA-dihydrouridine synthase: dusB, ALO37642.1, ruvC, ruvA, ruvB
Mixed, incl. RNA methyltransferase activity, and RNA capping: dusA, mltB, trmJ, rlmE, ALO37882.1, ALO38213.1, trmB, pip, ttcA, ALO39067.1, ALO40410.1
Mixed, incl. RNA capping, and NusB-like superfamily: mltB, trmJ, rlmE, ALO37882.1, ALO40410.1
Mixed, incl. Regulation of cell shape, and Reproduction: ALO36825.1, mltG, ALO36829.1, ALO36859.1, rlmD, ALO36926.1, pcm, maf, ALO37392.1, ALO40243.1, murB, murI, ALO37848.1, ALO37923.1, ALO37945.1, ALO37964.1, ftsZ, ftsA, ftsQ, ddl, murC, murG, ftsW, murD, mraY, murE, ftsI, ftsL, rsmH, mraZ, dacB, ALO38459.1, ALO38550.1, ALO38794.1, murA, ALO39192.1, mreC, mreD, mrdA, rodA, mtgA, ALO39229.1, mpl, anmK, ALO39269.1, ALO39363.1, ALO39525.1, ALO40018.1, ALO40021.1, ALO40022.1, ddl-2, ALO40504.1
Regulation of cell shape, and Reproduction: ALO36825.1, mltG, ALO36829.1, ALO36859.1, murB, murI, ALO37848.1, ALO37923.1, ALO37945.1, ALO37964.1, ftsZ, ftsA, ftsQ, ddl, murC, murG, ftsW, murD, mraY, murE, ftsI, ftsL, rsmH, mraZ, dacB, ALO38459.1, ALO38550.1, ALO38794.1, murA, ALO39192.1, mreC, mreD, mrdA, rodA, mtgA, ALO39229.1, mpl, anmK, ALO39269.1, ALO39363.1, ALO39525.1, ALO40018.1, ALO40021.1, ALO40022.1, ddl-2, ALO40504.1
Regulation of cell shape, and Reproduction: ALO36825.1, mltG, ALO36829.1, murB, murI, ALO37923.1, ALO37964.1, ftsZ, ftsA, ftsQ, ddl, murC, murG, ftsW, murD, mraY, murE, ftsI, ftsL, rsmH, mraZ, ALO38550.1, ALO38794.1, murA, ALO39192.1, mreC, mreD, mrdA, rodA, mtgA, ALO39229.1, mpl, anmK, ALO39269.1, ALO39363.1, ALO39525.1, ALO40018.1, ALO40021.1, ALO40022.1, ddl-2
Regulation of cell shape, and Reproduction: murB, ALO37923.1, ALO37964.1, ftsZ, ftsA, ftsQ, ddl, murC, murG, ftsW, murD, mraY, murE, ftsI, ftsL, rsmH, mraZ, ALO38550.1, ALO38794.1, murA, ALO39192.1, mreC, mreD, mrdA, rodA, mtgA, ALO39363.1, ALO40018.1, ALO40021.1, ALO40022.1, ddl-2
Regulation of cell shape, and Reproduction: murB, ftsZ, ftsA, ftsQ, ddl, murC, murG, ftsW, murD, mraY, murE, ftsI, ftsL, rsmH, mraZ, murA, ALO39192.1, mreC, mreD, mrdA, rodA, ALO40018.1, ALO40021.1, ALO40022.1, ddl-2
